A KEGG organism pathway
Organism: Carnobacterium viridans (Prokaryotes > Bacteria > Bacilli > Carnobacterium)
Genes are placed on KEGG's reference pathway by orthology. The organism may not use every step.
Only part of this genome's gene assignments is listed here.

Reactions:
Daidzin => Daidzein. Daidzin + H2O <=> Daidzein + beta-D-Glucose (R13051, EC 3.2.1.21). Catalysed by beta-glucosidase: LHA31_10665.
Genistin => Genistein. Genistin + H2O <=> Genistein + beta-D-Glucose (R13052, EC 3.2.1.21). Catalysed by beta-glucosidase: LHA31_10665.
Isoquercitrin => Quercetin. Isoquercitrin + H2O <=> Quercetin + beta-D-Glucose (R13065, EC 3.2.1.21). Catalysed by beta-glucosidase: LHA31_10665.
Naringenin 7-O-beta-D-glucoside => Naringenin. Naringenin 7-O-beta-D-glucoside + H2O <=> Naringenin + beta-D-Glucose (R13081, EC 3.2.1.21). Catalysed by beta-glucosidase: LHA31_10665.

This pathway is Degradation of flavonoids - Carnobacterium viridans.
KEGG pathway cvd00946
Class: Metabolism > Biosynthesis of other secondary metabolites

Flavonoids are polyphenolic compounds with the C6-C3-C6 skeleton structure. Natural flavonoids, including their O-glycoside and C-glycoside forms, are synthesized as plant secondary metabolites and thus ubiquitously found in foods of plant origin. Because of the potential health benefits of dietary flavonoids, there has been much interest in characterizing the involvement of gut microbiome and identifying key metabolites and their interactions. For example, equol metabolized from soy products is known to have estrogenic activity.
